Organism: Segatella copri. Proteins placed by automatic annotation (unreviewed entries).

Sub-pathway: S-adenosyl-L-methionine from L-methionine
Step 1 of 1: methionine adenosyltransferase (EC 2.5.1.6). Genes: metK (F7D20_03625, A0A6A7W9F1)
  L-methionine + ATP + H2O = S-adenosyl-L-methionine + phosphate + diphosphate [RHEA:21080]

Pathway: S-adenosyl-L-methionine biosynthesis (amino-acid biosynthesis) in Segatella copri.
